Brucella abortus 33248
======================

Carbohydrate-active enzymes of this genome, by CAZy family (locus or protein name [GenBank protein]).
Taxonomy ID: 235
Lineage: cellular organisms; Bacteria; Pseudomonadati; Pseudomonadota; Alphaproteobacteria; Hyphomicrobiales; Brucellaceae; Brucella/Ochrobactrum group; Brucella; Brucella melitensis group
Glycoside Hydrolases (GH) in 19 proteins; GlycosylTransferases (GT) in 25 proteins; Carbohydrate Esterases (CE) in 3 proteins; Carbohydrate-Binding Modules (CBM) in 2 proteins

GH3 (1): NBV87_08725 (NagZ) [URR46842.1]
GH23 (3): NBV87_02275 [URR47733.1]; NBV87_09820 [URR48440.1]; NBV87_06055 [URR46376.1]
GH25 (2): NBV87_15795 [URR48729.1]; NBV87_06035 [URR46372.1]
GH26 (2): NBV87_00830 [URR47490.1]; NBV87_15520 [URR48680.1]
GH73 (1): NBV87_00175 [URR47369.1]
GH102 (1): NBV87_03120 [URR47886.1]
GH103 (4): NBV87_02445 [URR47763.1]; NBV87_06030 [URR46371.1]; NBV87_12610 [URR49122.1]; NBV87_04290 [URR48098.1]
GH108 (2): NBV87_08835 [URR46863.1]; NBV87_08220 [URR46762.1]
GHnc (3): NBV87_12605 [URR49121.1]; NBV87_11975 [URR49008.1]; NBV87_07155 [URR46572.1]
GT2 (6): NBV87_12770 [URR49151.1]; NBV87_11465 [URR47316.1]; NBV87_12905 [URR49177.1]; NBV87_15535 [URR48683.1]; NBV87_08460 [URR46793.1]; NBV87_00815 [URR47487.1]
GT4 (5): NBV87_09180 (fragment) [URR46925.1]; NBV87_10375 [URR48448.1]; NBV87_10330 [URR47125.1]; NBV87_05765 [URR48353.1]; NBV87_08230 [URR46764.1]
GT19 (1): NBV87_07405 (LpxB) [URR46620.1]
GT25 (2): NBV87_05310 [URR48271.1]; NBV87_11345 [URR47295.1]
GT25+GT121 (1): NBV87_09960 [URR48444.1]
GT28 (1): NBV87_06110 (MurG) [URR46386.1]
GT30 (1): NBV87_13260 (WaaA) [URR49238.1]
GT32 (1): NBV87_07575 (fragment) [URR46654.1]
GT51 (3): NBV87_10120 [URR47087.1]; NBV87_08550 [URR46810.1]; NBV87_04515 (MtgA) [URR48137.1]
GT119 (1): NBV87_06105 (FtsW) [URR46385.1]
GTnc (2): NBV87_08235 [URR46765.1]; NBV87_11030 (fragment) [URR47240.1]
CE4 (1): NBV87_11225 (PuuE) [URR47273.1]
CE9 (1): NBV87_13795 (NagA) [URR49333.1]
CE11 (1): NBV87_06145 (LpxC) [URR46393.1]
CBM50 (2): NBV87_10795 [URR47198.1]; NBV87_08680 [URR46833.1]